L-isoleucine biosynthesis in Butyrivibrio fibrisolvens

Class: Amino-acid biosynthesis. Proteins placed by automatic annotation (unreviewed entries).

Sub-pathway: L-isoleucine from 2-oxobutanoate
Step 1 of 4: acetolactate synthase (EC 2.2.1.6). Genes: CPT75_14120 (A0A1H9UCS2), CPT75_14130 (A0A1H9UD68), ilvB (CPT75_14115, A0A317G3T2), ilvB (CPT75_16980, A0A317G8F2)
  2 pyruvate + H(+) = (2S)-2-acetolactate + CO2 [RHEA:25249]
Step 2 of 4: ketol-acid reductoisomerase (NADP(+)) (EC 1.1.1.86); ketol-acid reductoisomerase [NAD(P)(+)] (EC 1.1.1.383). Genes: ilvC (CPT75_14135, A0A317G7K2)
  (2R)-2,3-dihydroxy-3-methylbutanoate + NADP(+) = (2S)-2-acetolactate + NADPH + H(+) [RHEA:22068]
  (2R,3R)-2,3-dihydroxy-3-methylpentanoate + NADP(+) = (S)-2-ethyl-2-hydroxy-3-oxobutanoate + NADPH + H(+) [RHEA:13493]
Step 3 of 4: dihydroxy-acid dehydratase (EC 4.2.1.9). Genes: ilvD (CPT75_16985, A0A317G7D9)
  (2R)-2,3-dihydroxy-3-methylbutanoate = 3-methyl-2-oxobutanoate + H2O [RHEA:24809]
  (2R,3R)-2,3-dihydroxy-3-methylpentanoate = (S)-3-methyl-2-oxopentanoate + H2O [RHEA:27694]
Step 4 of 4: branched-chain-amino-acid transaminase (EC 2.6.1.42). Genes: CPT75_14165 (A0A1H9UDP1)
  L-leucine + 2-oxoglutarate = 4-methyl-2-oxopentanoate + L-glutamate [RHEA:18321]
  L-valine + 2-oxoglutarate = 3-methyl-2-oxobutanoate + L-glutamate [RHEA:24813]
  L-isoleucine + 2-oxoglutarate = (S)-3-methyl-2-oxopentanoate + L-glutamate [RHEA:24801]
